# Nicotinate and nicotinamide metabolism - Saccharothrix sp. 6-C
KEGG pathway sacx00760
Organism: Saccharothrix sp. 6-C (Prokaryotes > Bacteria > Actinomycetota > Saccharothrix)
Projected from a reference pathway through KEGG orthologs, so not all of it need apply to this organism.
Only part of this genome's gene assignments is listed here.
Class: Metabolism > Metabolism of cofactors and vitamins

[Reactions]
  Iminoaspartate => Quinolinate. Quinolinate + 2 H2O + Orthophosphate <=> Iminoaspartate + Glycerone phosphate (R04292, EC 2.5.1.72). Catalysed by quinolinate synthase: nadA (IOD16_28380).
  Nicotinate D-ribonucleotide => Nicotinate D-ribonucleoside. Nicotinate D-ribonucleotide + H2O <=> Nicotinate D-ribonucleoside + Orthophosphate (R03346, EC 3.1.3.5). Catalysed by 5'-nucleotidase: IOD16_39195.
  Deamino-NAD+ => Nicotinate D-ribonucleotide. Deamino-NAD+ + H2O <=> AMP + Nicotinate D-ribonucleotide (R03004, EC 3.6.1.22). Catalysed by NAD+ diphosphatase: nudC (IOD16_01725).
  NAD+ => Nicotinamide D-ribonucleotide. NAD+ + H2O <=> AMP + Nicotinamide D-ribonucleotide (R00103, EC 3.6.1.22). Catalysed by NAD+ diphosphatase: nudC.
  NAD+ <=> NADP+. NADPH + NAD+ <=> NADP+ + NADH (R00112, EC 1.6.1.1). Catalysed by NAD(P) transhydrogenase: sthA (IOD16_26915).
  Nicotinamide D-ribonucleotide => Nicotinamide-beta-riboside. Nicotinamide D-ribonucleotide + H2O <=> Nicotinamide-beta-riboside + Orthophosphate (R02323, EC 3.1.3.5). Catalysed by 5'-nucleotidase: IOD16_39195.
